Peroxisome - Mycolicibacterium smegmatis MC2 155
KEGG pathway msg04146
Organism: Mycolicibacterium smegmatis MC2 155 (Prokaryotes > Bacteria > Actinomycetota > Mycolicibacterium)
Genes are placed on KEGG's reference pathway by orthology. The organism may not use every step.
Class: Cellular Processes > Transport and catabolism

Peroxisomes are essential organelles that play a key role in redox signalling and lipid homeostasis. They contribute to many crucial metabolic processes such as fatty acid oxidation, biosynthesis of ether lipids and free radical detoxification. The biogenesis of peroxisomes starts with the early peroxins PEX3, PEX16 and PEX19 and proceeds via several steps. The import of membrane proteins into peroxisomes needs PEX19 for recognition, targeting and insertion via docking at PEX3. Matrix proteins in the cytosol are recognized by peroxisomal targeting signals (PTS) and transported to the docking complex at the peroxisomal membrane. Peroxisomes' deficiencies lead to severe and often fatal inherited peroxisomal disorders (PD). PDs are usually classified in two groups. The first group is disorders of peroxisome biogenesis which include Zellweger syndrome, and the second group is single peroxisomal enzyme deficiencies.

Genes:
* MSMEI_3890: L-carnitine dehydratase/bile acid-inducible protein F [K01796; EC 5.1.99.4]
* MSMEI_4012: L-carnitine dehydratase/bile acid-inducible protein F [K01796; EC 5.1.99.4]
* MSMEI_5050: Alpha-methylacyl-CoA racemase Mcr [K01796; EC 5.1.99.4]
* far (MSMEI_5582): Fatty-acid-CoA racemase Far [K01796; EC 5.1.99.4]
* MSMEI_4364: Acyl-CoA oxidase [K00232; EC 1.3.3.6]
* MSMEI_4153: Long-chain fatty-acid-CoA ligase [K01897; EC 6.2.1.3]
* nudC (MSMEI_1904): NADH pyrophosphatase NudC [K03426; EC 3.6.1.22]
* MSMEI_4234: putative flavoprotein [K00803; EC 2.5.1.26]
* icd2 (MSMEI_1615): Isocitrate dehydrogenase (NADP) Icd2 [K00031; EC 1.1.1.42]
* MSMEI_1979: Hydroxymethylglutaryl-CoA lyase [K01640; EC 4.1.3.4]
* MSMEI_2027: Hydroxymethylglutaryl-CoA lyase [K01640; EC 4.1.3.4]
* MSMEI_3405: Catalase [K03781; EC 1.11.1.6]
* MSMEI_3620: Catalase [K03781; EC 1.11.1.6]
* MSMEI_6071: Catalase [K03781; EC 1.11.1.6]
* sodC (MSMEI_0816): Superoxide dismutase Cu-Zn [K04565; EC 1.15.1.1]
* sodB (MSMEI_6260): Superoxide dismutase Fe [K04564; EC 1.15.1.1]
* sodB (MSMEI_6458): Superoxide dismutase Fe [K04564; EC 1.15.1.1]
